Biosynthesis of unsaturated fatty acids in Acinetobacter dispersus
Subsystem of 70348.3 (emmamglass/ProbioticsAndWomensHealth), a genome-scale metabolic model of Acinetobacter dispersus. It holds 3 reactions and 25 genes.
The model file names no subsystems; reactions are grouped by the subsystem or pathway that their identifiers have in BiGG, VMH, KEGG or MetaCyc, so a group may be only a fragment of its pathway.
Gene identifiers with a prefix, such as bae:BATR1942_08135, appear to be sequence matches in KEGG and can belong to other species.

reaction | equation | compartment | EC | gene rule | PMID
rxn07573 | 3-Oxostearoyl-CoA + NADPH + H+ <=> 3-Hydroxystearoyl-CoA + NADP | cytosol | 1.1.1.- | bae:BATR1942_08135 or ads:FPL17_10130 or kol:Kole_0050 or ads:FPL17_07325 or brw:GOP56_10450 or aac:Aaci_2186 or hqi:H9L05_06265 or dwd:DSCW_59070 or ads:FPL17_15385 or dwd:DSCW_59060 or hym:N008_14045 or gym:GYMC10_2703 or cyj:Cyan7822_4673 or sti:Sthe_3439 or pala:CO695_12740 or macr:BHM04_08375 or bthv:CQJ30_01880 or age:AA314_06470 or ads:FPL17_09130 or pod:PODO_10720 or orb:IPMB12_10395 or ads:FPL17_05175 or ast:Asulf_00050 | -
rxn07725 | (6Z,9Z,12Z,15Z,18Z,21Z)-3-Hydroxytetracosahexa-6,9,12,15,18,21- enoyl-CoA <=> (2E,6Z,9Z,12Z,15Z,18Z,21Z)-Tetracosahepta-2,6,9,12,15,18,21-enoyl- CoA + H2O | cytosol | 4.2.1.- | ads:FPL17_12680 or aug:URS_0486 | -
rxn07741 | (6Z,9Z,12Z,15Z,18Z)-3-Hydroxytetracosapenta-6,9,12,15,18-enoyl-CoA <=> (2E,6Z,9Z,12Z,15Z,18Z)-Tetracosahexa-2,6,9,12,15,18-enoyl-CoA + H2O | cytosol | 4.2.1.- | ads:FPL17_12680 or aug:URS_0486 | -

Genes: bae:BATR1942_08135, ads:FPL17_10130, kol:Kole_0050, ads:FPL17_07325, brw:GOP56_10450, aac:Aaci_2186, hqi:H9L05_06265, dwd:DSCW_59070, ads:FPL17_15385, dwd:DSCW_59060, hym:N008_14045, gym:GYMC10_2703, cyj:Cyan7822_4673, sti:Sthe_3439, pala:CO695_12740, macr:BHM04_08375, bthv:CQJ30_01880, age:AA314_06470, ads:FPL17_09130, pod:PODO_10720, orb:IPMB12_10395, ads:FPL17_05175, ast:Asulf_00050, ads:FPL17_12680, aug:URS_0486